EMBL GEMs Desulfovibrio zosterae DSM 11974: 4 hydroxyphenylacetate catabolism
Organism: Desulfovibrio zosterae DSM 11974
5 reactions and 1 gene.
The model file names no subsystems; reactions are grouped by the subsystem or pathway that their identifiers have in BiGG, VMH, KEGG or MetaCyc, so a group may be only a fragment of its pathway.

1. 4 hydroxyphenylacetate 3 monooxygenase FADH2 (4HOXPACMOF), EC 1.14.14.9
   FADH2 + O2 + 4-Hydroxyphenylacetate -> FAD + H2O + 3-4-Dihydroxyphenylacetate  (cytosol)

2. 3 4 dihydroxyphenylacetate 2 3 dioxygenase (DHPDO), EC 1.13.11.15
   O2 + 3-4-Dihydroxyphenylacetate -> H+ + 2-Hydroxy-5-carboxymethylmuconate-Semialdehyde  (cytosol)

3. 5 carboxy 2 oxohept 3 enedioate decarboxylation (OPTCCL)
   H+ + 5-Carboxy-2-oxohept-3-enedioate -> CO2 + 2-Hydroxyhepta-2-4-dienedioate  (cytosol)
   Genes: WP_027721379.1

4. 2hh24dd hydratase (2HH24DDH)
   H2O + 2-Hydroxyhepta-2-4-dienedioate -> 4-Hydroxy-2-ketopimelate  (cytosol)

5. 4h2kpi Lyase (4H2KPILY), EC 4.1.2.52
   4-Hydroxy-2-ketopimelate -> Pyruvate + Succinic semialdehyde  (cytosol)